AGORA2 Pseudomonas oleovorans MOIL14HWK12: Purine catabolism
Organism: Pseudomonas oleovorans MOIL14HWK12
13 reactions and 15 genes.
Reactions are grouped by the subsystem they have in other AGORA2 strains.

reaction | equation | compartment | EC | gene rule | PMID
5aizc decarboxylase | 5-amino-1-(5-phospho-D-ribosyl)imidazole-4-carboxylate + proton -> 5-amino-1-(5-phospho-D-ribosyl)imidazole + Carbon dioxide | cytoplasm | 4.1.1.21 | (g.206609.CDS.2262 and g.206609.CDS.2184) or g.206609.CDS.2184 or g.206609.CDS.2262 | -
Adenosine Deaminase | Adenosine + Water + proton -> Inosine + Ammonium | cytoplasm | 3.5.4.4 | g.206609.CDS.3449 | -
Purine-Nucleoside Phosphorylase (Inosine) | Inosine + hydrogenphosphate <-> Hypoxanthine + alpha-D-Ribose 1-phosphate | cytoplasm | 2.4.2.1, 2.4.2.15 | g.206609.CDS.2984 | -
Purine-Nucleoside Phosphorylase (Deoxyinosine) | Deoxyinosine + hydrogenphosphate <-> 2-Deoxy-D-ribose 1-phosphate + Hypoxanthine | cytoplasm | 2.4.2.1, 2.4.2.4 | g.206609.CDS.2984 | -
Purine-Nucleoside Phosphorylase (Deoxyadenosine) | 2-deoxyadenosine + hydrogenphosphate <-> 2-Deoxy-D-ribose 1-phosphate + Adenine | cytoplasm | 2.4.2.1 | g.206609.CDS.2984 | -
Purine-Nucleoside Phosphorylase (Deoxyguanosine) | Deoxyguanosine + hydrogenphosphate <-> 2-Deoxy-D-ribose 1-phosphate + Guanine | cytoplasm | 2.4.2.1, 2.4.2.4 | g.206609.CDS.2984 | -
Guanine Deaminase | Guanine + Water + proton -> Ammonium + Xanthine | cytoplasm | 3.5.4.3 | g.206609.CDS.938 or g.206609.CDS.3449 | -
xanthine phosphoribosyltransferase | 5-Phospho-alpha-D-ribose 1-diphosphate + Xanthine -> Diphosphate + Xanthosine 5-phosphate | cytoplasm | 2.4.2.22, 2.4.2.8 | g.206609.CDS.2759 or g.206609.CDS.1046 | -
Xanthine:NAD+ Oxidoreductase | Water + Nicotinamide adenine dinucleotide + Xanthine -> proton + Nicotinamide adenine dinucleotide - reduced + Urate | cytoplasm | 1.17.1.4 | g.206609.CDS.2648 or g.206609.CDS.2334 or (g.206609.CDS.672 and g.206609.CDS.314 and g.206609.CDS.314) | -
Purine-Nucleoside Phosphorylase (Guanosine) | Guanosine + hydrogenphosphate <-> Guanine + alpha-D-Ribose 1-phosphate | cytoplasm | 2.4.2.1, 2.4.2.15 | g.206609.CDS.2984 | -
adenosine hydrolase | Adenosine + Water -> Adenine + D-ribose | cytoplasm | 3.2.2.8 | g.206609.CDS.2861 or g.206609.CDS.2977 | -
Allantoate amidinohydrolase | allantoate + Water <-> (-)-Ureidoglycolate + Urea | cytoplasm | 3.5.3.4 | g.206609.CDS.677 | -
Ureidoglycine aminohydrolase | Water + Ureidoglycine <-> Ammonium + (-)-Ureidoglycolate | cytoplasm | 3.5.3.26 | g.206609.CDS.3217 | -